Ligases: forming carbon-oxygen bonds (EC 6.1) in the metabolic network rhea_SYNE7 of Synechococcus elongatus (strain ATCC 33912 / PCC 7942 / FACHB-805) (Anacystis nidulans R2)

- tyrosine--tRNA ligase: tRNA(Tyr) + ATP + L-tyrosine <=> diphosphate + AMP + L-Tyrosyl-tRNA(Tyr) [generic compartment 1]. Genes: Synpcc7942_2570. EC 6.1.1.1
- leucine--tRNA ligase: tRNA(Leu) + L-leucine + ATP <=> diphosphate + AMP + L-Leucyl-tRNA(Leu) [generic compartment 1]. Genes: Synpcc7942_1920. EC 6.1.1.4
- serine--tRNA ligase: tRNA(Ser) + ATP + L-serine <=> L-seryl-tRNA(Ser) + diphosphate + AMP [generic compartment 1]. Genes: Synpcc7942_0449. EC 6.1.1.11
- alanine--tRNA ligase: tRNA(Ala) + L-alanine + ATP <=> diphosphate + AMP + L-Alanyl-tRNA(Ala) [generic compartment 1]. Genes: Synpcc7942_0876. EC 6.1.1.7
- proline--tRNA ligase: tRNA(Pro) + L-proline + ATP <=> diphosphate + AMP + L-Prolyl-tRNA(Pro) [generic compartment 1]. Genes: Synpcc7942_1959. EC 6.1.1.15
- glycine--tRNA ligase: tRNA(Gly) + ATP + glycine <=> diphosphate + AMP + Glycyl-tRNA(Gly) [generic compartment 1]. Genes: Synpcc7942_2457. EC 6.1.1.14
- histidine--tRNA ligase: tRNA(His) + L-histidine + ATP <=> diphosphate + AMP + L-Histidyl-tRNA(His) [generic compartment 1]. Genes: Synpcc7942_2263. EC 6.1.1.21
- cysteine--tRNA ligase: tRNA(Cys) + ATP + L-cysteine <=> diphosphate + AMP + L-Cysteinyl-tRNA(Cys) [generic compartment 1]. Genes: Synpcc7942_1662. EC 6.1.1.16
- aspartate--tRNA(Asn) ligase: tRNA(Asx) + L-aspartate + ATP <=> L-aspartyl-tRNA(Asx) + diphosphate + AMP [generic compartment 1]. Genes: Synpcc7942_1313. EC 6.1.1.23
- phenylalanine--tRNA ligase: tRNA(Phe) + ATP + L-phenylalanine <=> diphosphate + AMP + L-Phenylalanyl-tRNA(Phe) [generic compartment 1]. Genes: Synpcc7942_1293. EC 6.1.1.20
- arginine--tRNA ligase: tRNA(Arg) + ATP + L-arginine <=> diphosphate + AMP + L-Arginyl-tRNA(Arg) [generic compartment 1]. Genes: Synpcc7942_1577. EC 6.1.1.19
- lysine--tRNA ligase: L-lysyl-tRNA(Lys) + diphosphate + AMP <=> tRNA(Lys) + L-lysine + ATP [generic compartment 1]. Genes: Synpcc7942_2415. EC 6.1.1.6
- glutamate--tRNA ligase: tRNA(Glu) + ATP + L-glutamate <=> diphosphate + AMP + L-Glutamyl-tRNA(Glu) [generic compartment 1]. Genes: Synpcc7942_2393. EC 6.1.1.17
- threonine--tRNA ligase: tRNA(Thr) + ATP + L-threonine <=> diphosphate + AMP + L-Threonyl-tRNA(Thr) [generic compartment 1]. Genes: Synpcc7942_2606. EC 6.1.1.3
- serine--tRNA ligase: tRNA(Sec) + ATP + L-serine <=> L-seryl-tRNA(Sec) + diphosphate + AMP [generic compartment 1]. Genes: Synpcc7942_0449. EC 6.1.1.11
